AGORA2 Anaerobacillus macyae DSM 16346: Starch and sucrose metabolism
Organism: Anaerobacillus macyae DSM 16346
14 reactions and 8 genes.

1. 1,4-beta-D-Glucan glucohydrolase (BGLA), EC 3.2.1.21
   cellobiose + H2O → 2 D-glucose  (cytosol)
   Genes: AB986_RS08515 or AB986_RS13055 or AB986_RS20405

2. beta-glucosidase (methyl-alpha-D-glucoside) (MADGBG), EC 3.2.1.21
   H2O + alpha-Methyl-D-glucoside ⇌ D-glucose + methanol  (cytosol)
   Genes: AB986_RS08515 or AB986_RS13055 or AB986_RS20405

3. beta-glucosidase (MBDGBG), EC 3.2.1.21
   H2O + beta-Methylglucoside ⇌ D-glucose + methanol  (cytosol)
   Genes: AB986_RS08515 or AB986_RS13055 or AB986_RS20405

4. Maltodextrin glucosidase (dextrin) (DEXTRINASE), EC 3.2.1.20
   Dextrin + 5 H2O → 6 D-glucose  (cytosol)
   Genes: AB986_RS18945

5. glycogen synthase (ADPGlc) (GLCS1), EC 2.4.1.21
   ADP alpha-D-glucoside(2-) → ADP + Glycogen + H+  (cytosol)
   Genes: AB986_RS04370

6. Isomaltose 6-alpha-D-glucanohydrolase (ISOMALT), EC 3.2.1.10
   H2O + Isomaltose, Brachiose → 2 D-glucose  (cytosol)
   Genes: AB986_RS18945

7. Maltodextrin glucosidase (maltoheptaose) (MLTG5), EC 3.2.1.1
   H2O + maltoheptaose → D-glucose + Maltohexaose  (cytosol)
   Genes: AB986_RS18945

8. Maltodextrin glucosidase (maltohexaose) (MLTG4), EC 3.2.1.1
   H2O + Maltohexaose → D-glucose + maltopentaose  (cytosol)
   Genes: AB986_RS18945

9. Maltodextrin glucosidase (maltopentaose) (MLTG3), EC 3.2.1.1
   H2O + maltopentaose → D-glucose + Maltotetraose  (cytosol)
   Genes: AB986_RS18945

10. Maltodextrin glucosidase (maltotetraose) (MLTG2), EC 3.2.1.1
   H2O + Maltotetraose → D-glucose + maltotriose  (cytosol)
   Genes: AB986_RS18945

11. Maltodextrin Glucosidase (Maltotriose) (MLTG1), EC 3.2.1.20
   H2O + maltotriose → D-glucose + Maltose  (cytosol)
   Genes: AB986_RS18945

12. 4-alpha-D-glucosyltransferase (dephosphorylating), irreversible (G1PGTi), EC 2.7.7.33
   Maltose + 2 phosphate → 2 D-Glucose 1-phosphate + H2O  (cytosol)

13. Alpha-Glucosidase (MALT), EC 3.2.1.20
   H2O + Maltose → 2 D-glucose  (cytosol)
   Genes: AB986_RS18945 or AB986_RS10855 or AB986_RS12055

14. maltose O-acetyltransferase (MALTATr), EC 2.3.1.79
   Acetyl-CoA + Maltose ⇌ Acetyl-maltose + CoA  (cytosol)
   Genes: AB986_RS07575

Genes: AB986_RS08515, AB986_RS13055, AB986_RS20405, AB986_RS18945, AB986_RS04370, AB986_RS10855, AB986_RS12055, AB986_RS07575